Clusters of the STRING functional association network
Organism: Methanococcus maripaludis C5
Each line gives the genes, then the name.

cbiT, ABO35070.1, ABO35313.1, ABO35653.1, ABO36044.1 -> Tetrapyrrole methylase, and Corrin metabolic process
ABO34649.1, ABO34991.1, ABO35542.1, hemL, hemA -> Porphyrin biosynthesis
ecfA, ABO34412.1, cbiN, cbiM, ABO35005.1, ABO35007.1 -> Cobalt ion transport
ABO34722.1, ABO34723.1, ABO34724.1, ABO34725.1, ABO34726.1, ABO34727.1, ABO35098.1, ABO35775.1, ABO35776.1, ABO35777.1 -> Mixed, incl. Periplasmic binding protein, and Formylmethanofuran dehydrogenase, subunit E domain
ABO34722.1, ABO34723.1, ABO34724.1, ABO34725.1, ABO34726.1 -> Periplasmic binding protein, and Transporter complex
ABO35144.1, ABO35146.1, ABO35147.1, ABO35148.1, ABO35149.1, ABO35497.1, ABO35860.1, ABO35861.1, ABO35862.1, ABO35864.1 -> Mixed, incl. Uroporphyrinogen decarboxylase (URO-D), and Major Facilitator Superfamily
ABO35144.1, ABO35146.1, ABO35147.1, ABO35148.1, ABO35149.1 -> Uroporphyrinogen decarboxylase (URO-D), and Major Facilitator Superfamily
ABO34401.1, ABO34604.1, ABO34605.1, ABO34606.1, ABO34755.1, uppP, ABO34757.1, ABO34779.1, ABO35039.1, dapB, ABO35042.1, cheB, ABO35044.1, cheD, ABO35046.1, ABO35047.1, ABO35048.1, ABO35049.1, ABO35050.1, ABO35150.1, ABO35151.1, ABO35319.1, ABO35320.1, ABO35321.1, ABO35322.1, ABO35357.1, ABO35522.1, ABO35523.1, ABO35593.1, ABO35594.1, ABO35595.1, ABO35596.1, ABO35598.1, ABO35630.1, ABO35841.1, ABO35891.1, ABO35960.1, ABO35982.1, ABO35983.1, ABO35984.1, ABO35985.1, ABO35986.1, ABO35987.1, ABO35988.1, ABO35989.1, ABO36028.1, ABO36029.1, ABO36030.1, ABO36031.1, ABO36032.1, ABO36033.1, ABO36034.1, ABO36035.1, ABO36036.1, ABO36037.1, ABO36038.1, ABO36039.1, ABO36040.1, ABO36107.1 -> Mixed, incl. Bacterial chemotaxis, and Archaeal-type flagellum
ABO34401.1, ABO34604.1, ABO34605.1, ABO34606.1, ABO34755.1, uppP, ABO34757.1, ABO34779.1, ABO35039.1, dapB, ABO35042.1, cheB, ABO35044.1, cheD, ABO35046.1, ABO35047.1, ABO35048.1, ABO35049.1, ABO35050.1, ABO35150.1, ABO35151.1, ABO35319.1, ABO35320.1, ABO35321.1, ABO35322.1, ABO35357.1, ABO35522.1, ABO35523.1, ABO35630.1, ABO35841.1, ABO35891.1, ABO35960.1, ABO35982.1, ABO35983.1, ABO35984.1, ABO35985.1, ABO35986.1, ABO35987.1, ABO35988.1, ABO35989.1, ABO36028.1, ABO36029.1, ABO36030.1, ABO36031.1, ABO36032.1, ABO36033.1, ABO36034.1, ABO36035.1, ABO36036.1, ABO36037.1, ABO36038.1, ABO36039.1, ABO36040.1, ABO36107.1 -> Mixed, incl. Cell projection, and Signaling
ABO34604.1, ABO34605.1, ABO34606.1, ABO34779.1, ABO35039.1, dapB, ABO35042.1, cheB, ABO35044.1, cheD, ABO35046.1, ABO35047.1, ABO35048.1, ABO35049.1, ABO35050.1, ABO35150.1, ABO35151.1, ABO35357.1, ABO35522.1, ABO35523.1, ABO35630.1, ABO35841.1, ABO35891.1, ABO35984.1, ABO35985.1, ABO35986.1, ABO36028.1, ABO36029.1, ABO36030.1, ABO36031.1, ABO36032.1, ABO36033.1, ABO36034.1, ABO36035.1, ABO36036.1, ABO36037.1, ABO36038.1, ABO36039.1, ABO36040.1, ABO36107.1 -> Cell projection, and Bacterial chemotaxis
ABO34604.1, ABO34605.1, ABO34606.1, ABO34779.1, ABO35039.1, dapB, ABO35042.1, cheB, ABO35044.1, cheD, ABO35046.1, ABO35047.1, ABO35048.1, ABO35049.1, ABO35050.1, ABO35150.1, ABO35151.1, ABO35522.1, ABO35523.1, ABO35841.1, ABO35891.1, ABO36107.1 -> Bacterial chemotaxis, and His Kinase A (phosphoacceptor) domain
ABO34779.1, ABO35039.1, dapB, ABO35042.1, cheB, ABO35044.1, cheD, ABO35046.1, ABO35047.1, ABO35048.1, ABO35049.1, ABO35050.1, ABO35522.1, ABO35523.1, ABO35841.1, ABO35891.1 -> Bacterial chemotaxis
ABO35042.1, cheB, ABO35044.1, cheD, ABO35046.1, ABO35047.1, ABO35048.1, ABO35049.1, ABO35050.1, ABO35522.1 -> Bacterial chemotaxis
ABO35042.1, cheB, ABO35044.1, cheD, ABO35046.1 -> Taxis
ABO34489.1, eif2g, prf1, ABO35554.1, eif2b, ABO35996.1 -> Translational initiation
ABO35357.1, ABO35630.1, ABO35984.1, ABO35985.1, ABO35986.1, ABO36028.1, ABO36029.1, ABO36030.1, ABO36031.1, ABO36032.1, ABO36033.1, ABO36034.1, ABO36035.1, ABO36036.1, ABO36037.1, ABO36038.1, ABO36039.1 -> Archaeal-type flagellum, and Type IV leader peptidase family
ABO36028.1, ABO36029.1, ABO36030.1, ABO36031.1, ABO36032.1, ABO36033.1, ABO36034.1, ABO36035.1, ABO36036.1, ABO36037.1, ABO36038.1 -> Archaeal-type flagellum
ABO36032.1, ABO36033.1, ABO36034.1, ABO36035.1, ABO36036.1, ABO36037.1 -> Cilium
ABO34401.1, ABO34755.1, uppP, ABO34757.1, ABO35319.1, ABO35320.1, ABO35321.1, ABO35322.1, ABO35960.1, ABO35982.1, ABO35983.1, ABO35987.1, ABO35988.1, ABO35989.1 -> Mixed, incl. Side of membrane, and Mannosylation
ABO35319.1, ABO35320.1, ABO35321.1, ABO35322.1, ABO35960.1 -> Mixed, incl. Mannosylation, and ATP binding protein MinD/FleN
ABO35982.1, ABO35983.1, ABO35987.1, ABO35988.1, ABO35989.1 -> Mixed, incl. AAA domain, and Regulation of signaling
ABO35593.1, ABO35594.1, ABO35595.1, ABO35596.1, ABO35598.1 -> Mixed, incl. Phage integrase, N-terminal SAM-like domain, and Cache 3/Cache 2 fusion domain
mtrH, mtrG, mtrA, mtrA-2, mtrB, mtrC, mtrD, mtrE, ABO34334.1, ABO34335.1, ABO34336.1, ABO34337.1, ABO34338.1, ABO34339.1, ABO34509.1, ABO34510.1, ABO34511.1, ABO34512.1, ABO34572.1, ABO34683.1, ABO34747.1, ABO34748.1, ABO34853.1, ABO34854.1, ABO34958.1, ABO34959.1, ABO34960.1, ABO34961.1, ABO34962.1, ABO34963.1, ABO34964.1, ABO34965.1, ABO34966.1, ABO35680.1, ABO35892.1, mer, ABO36006.1, ABO36007.1, ABO36008.1, ABO36009.1, ABO36010.1, ABO36011.1, ABO36012.1, ABO36076.1 -> Cellular respiration, and Coenzyme F420 hydrogenase activity
ABO34509.1, ABO34510.1, ABO34511.1, ABO34512.1, ABO34572.1, ABO34747.1, ABO34748.1, ABO34853.1, ABO34854.1, ABO34958.1, ABO34959.1, ABO34960.1, ABO34961.1, ABO34962.1, ABO34963.1, ABO34964.1, ABO34965.1, ABO34966.1, ABO35892.1, mer, ABO36006.1, ABO36007.1, ABO36008.1, ABO36009.1, ABO36010.1, ABO36011.1, ABO36012.1 -> Mixed, incl. Oxidoreductase activity, acting on hydrogen as donor, and CoB--CoM heterodisulfide reductase activity
ABO34747.1, ABO34748.1, ABO34853.1, ABO34854.1, ABO34962.1, ABO34963.1, ABO34964.1, ABO34965.1, ABO34966.1, ABO36006.1, ABO36007.1, ABO36008.1, ABO36009.1, ABO36010.1, ABO36011.1, ABO36012.1 -> Mixed, incl. CoB--CoM heterodisulfide reductase activity, and Selenocysteine
ABO34747.1, ABO34748.1, ABO34853.1, ABO34854.1, ABO34966.1 -> CoB--CoM heterodisulfide reductase activity
ABO36006.1, ABO36007.1, ABO36008.1, ABO36009.1, ABO36010.1 -> Selenocysteine, and NADH metabolic process
ABO34509.1, ABO34510.1, ABO34511.1, ABO34512.1, ABO34958.1, ABO34959.1, ABO34960.1, ABO34961.1 -> Coenzyme F420 hydrogenase activity
mtrH, mtrG, mtrA, mtrA-2, mtrB, mtrC, mtrD, mtrE, ABO34334.1, ABO34335.1, ABO34336.1, ABO34337.1, ABO34338.1, ABO36076.1 -> Methanogenesis
rps3ae, ABO35212.1, cmk, ABO35814.1, ABO35815.1 -> Mixed, incl. Queuosine biosynthesis protein QueC, and AAA domain
mtrG, mtrA-2, mtrC, mtrD, mtrE -> Tetrahydromethanopterin S-methyltransferase activity
ABO34334.1, ABO34335.1, ABO34336.1, ABO34337.1, ABO34338.1 -> Alkylthioltransferase activity
ABO34496.1, ABO34658.1, ABO34659.1, ABO34660.1, ABO34661.1, ABO34662.1, ABO34663.1, mch, mfnB, ABO35348.1, mtd, ABO35747.1, ABO35748.1, ABO35749.1, ABO35750.1, ABO35834.1, ABO35835.1, hmd, ABO35902.1, ABO35904.1, ABO36013.1, ftr, ABO36126.1 -> Methanogenesis, from carbon dioxide, and Methane metabolism
ABO34658.1, ABO34659.1, ABO34660.1, ABO34661.1, ABO34662.1, ABO34663.1, ABO35747.1, ABO35748.1, ABO35749.1, ABO35750.1, ABO35834.1, ABO35835.1, ABO35904.1 -> Mixed, incl. Molybdopterin cofactor binding, and Amidohydrolase 3
ABO34658.1, ABO34659.1, ABO34660.1, ABO34661.1, ABO34662.1, ABO34663.1 -> Mixed, incl. Amidohydrolase 3, and Formylmethanofuran dehydrogenase subunit C
ABO35747.1, ABO35748.1, ABO35749.1, ABO35834.1, ABO35835.1 -> Molybdopterin oxidoreductase, and Amidohydrolase 3
ABO34496.1, mfnB, ABO35348.1, ABO35902.1, ABO36126.1 -> Mixed, incl. ATP-grasp domain, and Methanofuran metabolic process
ABO34608.1, ABO34609.1, ABO34610.1, ABO34611.1, ABO34612.1 -> Mixed, incl. Aquaporin-like, and Formate metabolic process
ABO34647.1, ABO34919.1, ABO35108.1, ABO35109.1, cdhE, cdhD, ABO35112.1, cdhC, cdhB, cdhA -> Mixed, incl. Nickel insertion ATPase/GTPase (CO dehydrogenase maturation factor), CooC type, and Prismane-like superfamily
cdhE, cdhD, cdhC, cdhB, cdhA -> Prismane-like superfamily, and CO dehydrogenase/acetyl-CoA synthase delta subunit
